Xylan degradation in Talaromyces atroroseus

Class: Glycan degradation. Proteins placed by automatic annotation (unreviewed entries).

Other members. Genes: UA08_08770 (A0A225A6G9), UA08_07403 (A0A225ANR2)
